A KEGG organism pathway
Organism: Qipengyuania citrea (Prokaryotes > Bacteria > Alphaproteobacteria > Qipengyuania)
The steps and any description are KEGG's general ones. This genome's genes are matched to them by orthology.

Genes:
NCF85_07035: RNA pyrophosphohydrolase [K08311; EC 3.6.1.-]
NCF85_06765: ribonuclease E/G [K08300; EC 3.1.26.12]
eno (NCF85_05425): phosphopyruvate hydratase [K01689; EC 4.2.1.11]
pnp (NCF85_10020): polyribonucleotide nucleotidyltransferase [K00962; EC 2.7.7.8]
NCF85_03755: DEAD/DEAH box helicase [K11927; EC 5.6.2.7]
rnr (NCF85_06190): ribonuclease R [K12573; EC 3.1.13.1]
NCF85_02975: DEAD/DEAH box helicase [K05592; EC 5.6.2.7]
recQ (NCF85_15380): DNA helicase RecQ [K03654; EC 5.6.2.4]
rho (NCF85_14745): transcription termination factor Rho [K03628]
NCF85_06600: ribonuclease J [K12574; EC 3.1.-.-]
dnaK (NCF85_06240): molecular chaperone DnaK [K04043]
groL (NCF85_12625): chaperonin GroEL [K04077; EC 5.6.1.7]
hfq (NCF85_06340): RNA chaperone Hfq [K03666]
NCF85_03845: RNA degradosome polyphosphate kinase [K00937; EC 2.7.4.1]
NCF85_02725: CCA tRNA nucleotidyltransferase [K00970; EC 2.7.7.19]

Name of this pathway: RNA degradation - Qipengyuania citrea
KEGG pathway qci03018
Class: Genetic Information Processing > Folding, sorting and degradation
